Bacterial chemotaxis - Bacillus bombysepticus
KEGG pathway bby02030
Organism: Bacillus bombysepticus (Prokaryotes > Bacteria > Bacilli > Bacillus)
Genes are placed on KEGG's reference pathway by orthology. The organism may not use every step.
Class: Cellular Processes > Cell motility

## Interactions and regulation (reference wiring, genes placed by orthology)
- Key: -> activation, -| inhibition, => induced expression, =| repressed expression, --- binding, -+- dissociation, ..> indirect effect, -/- lost interaction, ... state change.
- CY96_04310 [cheA]/CY96_07310 [cheA] -> CY96_07305 [cheY]; CY96_07440 [cheV] (phosphorylation)
- CY96_07305 [cheY] ..> the complex of CY96_07315 [fliN]/CY96_07465 [fliN]/CY96_07475 [fliN] + CY96_07470 [fliM] + CY96_07395 [fliG]
- the complex of CY96_07315 [fliN]/CY96_07465 [fliN]/CY96_07475 [fliN] + CY96_07470 [fliM] + CY96_07395 [fliG] ..> the complex of CY96_07295 [motA]/CY96_21700 [motA] + motB/CY96_07300 [motB]
- CY96_04305 [cheR]/CY96_07330 [cheR] -> CY96_02555 [mcp] group (CY96_02555 [mcp], CY96_01940 [mcp], CY96_02035 [mcp], CY96_04830 [mcp], CY96_01270 [mcp], CY96_01185 [mcp], CY96_24230 [mcp], CY96_15935 [mcp], CY96_24355 [mcp], CY96_24360 [mcp], CY96_24530 [mcp], CY96_09120 [mcp], CY96_16570 [mcp], CY96_27810 [mcp]) (methylation, inhibition)
- CY96_02555 [mcp] group -> CY96_04310 [cheA]/CY96_07310 [cheA]
- CY96_07315 [fliN]/CY96_07465 [fliN]/CY96_07475 [fliN] -| CY96_07305 [cheY] (dephosphorylation)
- D-Ribose -> CY96_02480 [rbsB]

## Genes
- CY96_02555: chemotaxis protein [K03406]
- CY96_01940: chemotaxis protein [K03406]
- CY96_02035: chemotaxis protein [K03406]
- CY96_04830: chemotaxis protein [K03406]
- CY96_01270: chemotaxis protein [K03406]
- CY96_01185: chemotaxis protein [K03406]
- CY96_24230: chemotaxis protein [K03406]
- CY96_15935: chemotaxis protein [K03406]
- CY96_24355: chemotaxis protein [K03406]
- CY96_24360: chemotaxis protein [K03406]
- CY96_24530: chemotaxis protein [K03406]
- CY96_09120: chemotaxis protein [K03406]
- CY96_16570: chemotaxis protein [K03406]
- CY96_27810: chemotaxis protein [K03406]
- CY96_02480: D-ribose transporter subunit RbsB [K10439]
- CY96_04310: histidine kinase [K03407; EC 2.7.13.3]
- CY96_07310: chemotaxis protein CheA [K03407; EC 2.7.13.3]
- CY96_07305: chemotaxis protein CheY [K03413]
- CY96_07440: chemotaxis protein CheV [K03415]
- CY96_04305: chemotaxis protein CheR [K00575; EC 2.1.1.80]
- CY96_07330: chemotaxis protein CheR [K00575; EC 2.1.1.80]
- CY96_07395: flagellar motor switch protein FliG [K02410]
- CY96_07470: flagellar motor switch protein FliM [K02416]
- CY96_07315: flagellar motor switch protein [K02417]
- CY96_07465: flagellar motor switch protein [K02417]
- CY96_07475: flagellar motor switch protein [K02417]
- CY96_07295: flagellar motor protein MotP [K02556]
- CY96_21700: flagellar motor protein MotA [K02556]
- CY96_07300: flagellar motor protein MotS [K02557]
- motB (CY96_21695): flagellar motor protein MotB [K02557]
